Glycosphingolipid biosynthesis - ganglio series - Fusarium poae
KEGG pathway fpoa00604
Organism: Fusarium poae (Eukaryotes > Fungi > Ascomycetes > Sordariomycetes)
Projected from a reference pathway through KEGG orthologs, so not all of it need apply to this organism.
Class: Metabolism > Glycan biosynthesis and metabolism

## Reactions
- GM2 => GM3. GM2 + H2O <=> GM3 + N-Acetyl-D-galactosamine (R06004, EC 3.2.1.52). Catalysed by hexosaminidase: FPOAC1_001380, FPOAC1_003832, FPOAC1_009699.

## Other genes on the map
- FPOAC1_004940: hypothetical protein [K03372; EC 2.3.1.-]
